Photosynthesis > photophosphorylation > photosystem II > photosynthetic acclimation
Avicennia marina, MapMan bin assignment (PLAZA 5.0)

Identifier: 1.1.1.5
Parent bin: Photosynthesis > photophosphorylation > photosystem II
Child terms with annotated genes: Photosynthesis > photophosphorylation > photosystem II > photosynthetic acclimation > regulatory phosphorylation (3); Photosynthesis > photophosphorylation > photosystem II > photosynthetic acclimation > non-photochemical quenching (NPQ) (10); Photosynthesis > photophosphorylation > photosystem II > photosynthetic acclimation > thylakoid grana stacking (9); Photosynthesis > photophosphorylation > photosystem II > photosynthetic acclimation > acclimation factor activities (7)

Photosynthesis > photophosphorylation > photosystem II > photosynthetic acclimation > regulatory phosphorylation (3):
- MSTRG.7687
- MSTRG.47
- MSTRG.5486

Photosynthesis > photophosphorylation > photosystem II > photosynthetic acclimation > non-photochemical quenching (NPQ) (10):
MSTRG.5969, MSTRG.2882, MSTRG.23744, MSTRG.19410, MSTRG.6906, MSTRG.18452, MSTRG.28015, MSTRG.27933, MSTRG.22407, MSTRG.8177

Photosynthesis > photophosphorylation > photosystem II > photosynthetic acclimation > thylakoid grana stacking (9):
MSTRG.2594, MSTRG.3744, MSTRG.17384, MSTRG.4410, MSTRG.4482, MSTRG.17313, MSTRG.9598, MSTRG.4823, MSTRG.20882

Photosynthesis > photophosphorylation > photosystem II > photosynthetic acclimation > acclimation factor activities (7):
MSTRG.3810, MSTRG.7898, MSTRG.2747, MSTRG.26415, MSTRG.5347, MSTRG.26242, MSTRG.23313
